Nucleotide excision repair - Mycoplasmoides pneumoniae FH
KEGG pathway mpj03420
Organism: Mycoplasmoides pneumoniae FH (Prokaryotes > Bacteria > Mycoplasmatota > Mycoplasmoides)
The steps and any description are KEGG's general ones. This genome's genes are matched to them by orthology.
Class: Genetic Information Processing > Replication and repair

Genes:
- uvrA (MPNE_0724): excinuclease ABC, A subunit [K03701]
- uvrB (MPNE_0243): excinuclease ABC, B subunit [K03702]
- MPNE_0394: UvrD/REP helicase [K03657; EC 5.6.2.4]
- MPNE_0395: UvrD/REP helicase [K03657; EC 5.6.2.4]
- ligA (MPNE_0413): DNA ligase (NAD(+)) [K01972; EC 6.5.1.2]
